EMBL GEMs Pediococcus claussenii ATCC BAA 344: Murein Biosynthesis
Organism: Pediococcus claussenii ATCC BAA 344
3 reactions and 4 genes.
The model file names no subsystems; reactions are grouped by the subsystem or pathway that their identifiers have in BiGG, VMH, KEGG or MetaCyc, so a group may be only a fragment of its pathway.

1. Murein D,D-carboxypeptidase (murein5p3p) (periplasm) (MDDCP5pp), EC 3.4.16.4
   H2O + Two linked disacharide pentapeptide and tripeptide murein units (uncrosslinked, middle of chain) -> D-Alanine + Two linked disacharide tetrapeptide and tripeptide murein units (uncrosslinked, middle of chain)  (periplasm)
   Genes: WP_014214694.1 or WP_014216057.1

2. Murein polymerizing transglycosylase (MPTG)
   2 Undecaprenyl-diphospho-N-acetylmuramoyl-(N-acetylglucosamine)-L-ala-D-glu-meso-2,6-diaminopimeloyl-D-ala-D-ala [cytosol] -> 2 H+ [cytosol] + 2 Undecaprenyl diphosphate [cytosol] + Two linked disacharide pentapeptide murein units (uncrosslinked, middle of chain) [periplasm]
   Genes: WP_014215273.1 or WP_041534626.1

3. Murein crosslinking transpeptidase 1B:(A2pm->A2pm) (periplasm) (MCTP1Bpp)
   Two linked disacharide pentapeptide murein units (uncrosslinked, middle of chain) -> D-Alanyl-D-alanine + Two disacharide linked murein units, pentapeptide corsslinked tripeptide (A2pm->A2pm) (middle of chain)  (periplasm)